MapMan bin: RNA biosynthesis > organelle machinery > RNA polymerase activities > plastid-encoded RNA polymerase (PEP) complex > essential co-factor components > component PAP11/MURE
Species: Vaccinium macrocarpon
Database: MapMan bin assignment (PLAZA 5.0)
Identifier: 15.6.1.2.2.11
Parent bin: RNA biosynthesis > organelle machinery > RNA polymerase activities > plastid-encoded RNA polymerase (PEP) complex > essential co-factor components

Genes assigned to this bin (1):
- vmacro11364
